Redox homeostasis > thiol-based redox regulation > thioredoxin activities
Chenopodium quinoa, MapMan bin assignment (MapMan store resource 546)

Identifier: 10.4.3
Parent bin: Redox homeostasis > thiol-based redox regulation
Child terms with annotated genes: Redox homeostasis > thiol-based redox regulation > thioredoxin activities > F-type thioredoxin (2); Redox homeostasis > thiol-based redox regulation > thioredoxin activities > plastidial thioredoxin (CDSP32) (2); Redox homeostasis > thiol-based redox regulation > thioredoxin activities > H-type thioredoxin (20); Redox homeostasis > thiol-based redox regulation > thioredoxin activities > atypical thioredoxin (ACHT) (6); Redox homeostasis > thiol-based redox regulation > thioredoxin activities > Y-type thioredoxin (1); Redox homeostasis > thiol-based redox regulation > thioredoxin activities > Z-type thioredoxin (1); Redox homeostasis > thiol-based redox regulation > thioredoxin activities > nucleoredoxin (9); Redox homeostasis > thiol-based redox regulation > thioredoxin activities > plastidial thioredoxin (WCRKC) (2)

Redox homeostasis > thiol-based redox regulation > thioredoxin activities > F-type thioredoxin (2):
aur62006642-ra, aur62000296-ra

Redox homeostasis > thiol-based redox regulation > thioredoxin activities > plastidial thioredoxin (CDSP32) (2):
- aur62013879-ra
- aur62036715-ra

Redox homeostasis > thiol-based redox regulation > thioredoxin activities > H-type thioredoxin (20):
aur62004118-ra, aur62006436-ra, aur62007633-ra, aur62009173-ra, aur62012586-ra, aur62014462-ra, aur62014463-ra, aur62014615-ra, aur62022052-ra, aur62026279-ra, aur62026280-ra, aur62026467-ra, aur62026469-ra, aur62026470-ra, aur62029791-ra, aur62030582-ra, aur62031645-ra, aur62032539-ra, aur62034535-ra, aur62038880-ra

Redox homeostasis > thiol-based redox regulation > thioredoxin activities > atypical thioredoxin (ACHT) (6):
aur62002387-ra aur62008434-ra aur62021659-ra aur62023801-ra aur62025891-ra aur62029863-ra

Redox homeostasis > thiol-based redox regulation > thioredoxin activities > Y-type thioredoxin (1):
- aur62040603-ra

Redox homeostasis > thiol-based redox regulation > thioredoxin activities > Z-type thioredoxin (1):
aur62026890-ra

Redox homeostasis > thiol-based redox regulation > thioredoxin activities > nucleoredoxin (9):
- aur62005390-ra
- aur62005391-ra
- aur62013892-ra
- aur62014052-ra
- aur62014053-ra
- aur62020652-ra
- aur62036702-ra
- aur62038721-ra
- aur62043830-ra

Redox homeostasis > thiol-based redox regulation > thioredoxin activities > plastidial thioredoxin (WCRKC) (2):
aur62011997-ra aur62015344-ra
